Organism: Anaerobacillus alkaliphilus. Proteins placed by automatic annotation (unreviewed entries).

Sub-pathway: UDP from UMP (UMPK route)
Step 1 of 1: UMP kinase (EC 2.7.4.22). Genes: pyrH (DS745_16645, A0A4Q0VP48)
  UMP + ATP = UDP + ADP [RHEA:24400]

Sub-pathway: CTP from UDP
Step 2 of 2: CTP synthase (glutamine hydrolyzing) (EC 6.3.4.2). Genes: pyrG (DS745_05270, A0A4Q0VY03)
  UTP + L-glutamine + ATP + H2O = CTP + L-glutamate + ADP + phosphate + 2 H(+) [RHEA:26426]
  UTP + NH4(+) + ATP = CTP + ADP + phosphate + 2 H(+) [RHEA:16597]
  L-glutamine + H2O = L-glutamate + NH4(+) [RHEA:15889]

Pathway: CTP biosynthesis via de novo pathway (pyrimidine metabolism) in Anaerobacillus alkaliphilus.
